Phospholipid metabolism in Psychromicrobium lacuslunae

Class: Lipid metabolism. Proteins placed by automatic annotation (unreviewed entries).

Other members. Genes: UM93_01180 (A0A0D4BW17), UM93_01800 (A0A0D4BWB0)
